Pathway: Histidine metabolism - Acidilobus sp. 7A
KEGG pathway acia00340
Organism: Acidilobus sp. 7A (Prokaryotes > Archaea > Thermoproteota > Acidilobus)
Genes are placed on KEGG's reference pathway by orthology. The organism may not use every step.
Class: Metabolism > Amino acid metabolism

[Reactions]
- Urocanate => 4-Imidazolone-5-propanoate. 4-Imidazolone-5-propanoate <=> Urocanate + H2O (R02914, EC 4.2.1.49). Catalysed by urocanate hydratase: SE86_00685.
- 4-Imidazolone-5-propanoate => N-Formimino-L-glutamate. 4-Imidazolone-5-propanoate + H2O <=> N-Formimino-L-glutamate (R02288, EC 3.5.2.7). Catalysed by imidazolonepropionase: SE86_00700.
